# Novobiocin biosynthesis - Cognaticolwellia beringensis
KEGG pathway cber00401
Organism: Cognaticolwellia beringensis (Prokaryotes > Bacteria > other Gammaproteobacteria > Cognaticolwellia)
The steps and any description are KEGG's general ones. This genome's genes are matched to them by orthology.
Class: Metabolism > Biosynthesis of other secondary metabolites

[Reactions]
  L-Tyrosine <=> 3-(4-Hydroxyphenyl)pyruvate. L-Tyrosine + 2-Oxoglutarate <=> 3-(4-Hydroxyphenyl)pyruvate + L-Glutamate (R00734, EC 2.6.1.1, 2.6.1.9). Catalysed by aspartate aminotransferase: B5D82_08870; histidinol-phosphate aminotransferase: B5D82_16055, B5D82_10990.
  Prephenate => 3-(4-Hydroxyphenyl)pyruvate. Prephenate + NAD+ <=> 3-(4-Hydroxyphenyl)pyruvate + CO2 + NADH + H+ (R01728, EC 1.3.1.12). Catalysed by chorismate mutase / prephenate dehydrogenase: B5D82_01105.
